RNA processing > pre-mRNA splicing > U2-type-intron-specific major spliceosome > U1 small nuclear ribonucleoprotein particle (snRNP) > accessory protein activities > pre-mRNA-processing protein (PRP40A/B)
Setaria viridis, MapMan bin assignment (PLAZA 5.0)

Identifier: 16.2.1.1.5.4
Parent bin: RNA processing > pre-mRNA splicing > U2-type-intron-specific major spliceosome > U1 small nuclear ribonucleoprotein particle (snRNP) > accessory protein activities

Genes assigned to this bin (1):
- LOC117843533 (pre-mRNA-processing protein 40A)
